# Protein biosynthesis > ribosome biogenesis > rRNA biosynthesis > post-transcriptional rRNA modification > pseudouridylation > H/ACA small nucleolar ribonucleoprotein (snoRNP) rRNA pseudouridylation complex

Organism: Zoysia japonica ssp. nagirizaki
Source: MapMan bin assignment (PLAZA 5.0)

Protein biosynthesis > ribosome biogenesis > rRNA biosynthesis > post-transcriptional rRNA modification > pseudouridylation > H/ACA small nucleolar ribonucleoprotein (snoRNP) rRNA pseudouridylation complex > pseudouridine synthase component Nap57/CBF5 (3):
- Zjn_sc00016.1.g02540.1.am.mk
- Zjn_sc00016.1.g02550.1.am.mk
- Zjn_sc00044.1.g03060.1.sm.mk

Protein biosynthesis > ribosome biogenesis > rRNA biosynthesis > post-transcriptional rRNA modification > pseudouridylation > H/ACA small nucleolar ribonucleoprotein (snoRNP) rRNA pseudouridylation complex > core component Gar1 (2):
Zjn_sc00080.1.g00090.1.sm.mkhc, Zjn_sc00096.1.g02410.1.sm.mk

Protein biosynthesis > ribosome biogenesis > rRNA biosynthesis > post-transcriptional rRNA modification > pseudouridylation > H/ACA small nucleolar ribonucleoprotein (snoRNP) rRNA pseudouridylation complex > core component Nop10 (2):
- Zjn_sc00219.1.g00150.1.am.mkhc
- Zjn_sc00007.1.g12220.1.sm.mkhc

Protein biosynthesis > ribosome biogenesis > rRNA biosynthesis > post-transcriptional rRNA modification > pseudouridylation > H/ACA small nucleolar ribonucleoprotein (snoRNP) rRNA pseudouridylation complex > non-core component Nhp2/Naf1 (2):
- Zjn_sc00012.1.g08410.1.am.mk
- Zjn_sc00027.1.g05540.1.am.mkhc

Identifier: 17.1.1.2.2.1
Parent bin: Protein biosynthesis > ribosome biogenesis > rRNA biosynthesis > post-transcriptional rRNA modification > pseudouridylation
Child terms with annotated genes: Protein biosynthesis > ribosome biogenesis > rRNA biosynthesis > post-transcriptional rRNA modification > pseudouridylation > H/ACA small nucleolar ribonucleoprotein (snoRNP) rRNA pseudouridylation complex > pseudouridine synthase component Nap57/CBF5 (3); Protein biosynthesis > ribosome biogenesis > rRNA biosynthesis > post-transcriptional rRNA modification > pseudouridylation > H/ACA small nucleolar ribonucleoprotein (snoRNP) rRNA pseudouridylation complex > core component Gar1 (2); Protein biosynthesis > ribosome biogenesis > rRNA biosynthesis > post-transcriptional rRNA modification > pseudouridylation > H/ACA small nucleolar ribonucleoprotein (snoRNP) rRNA pseudouridylation complex > core component Nop10 (2); Protein biosynthesis > ribosome biogenesis > rRNA biosynthesis > post-transcriptional rRNA modification > pseudouridylation > H/ACA small nucleolar ribonucleoprotein (snoRNP) rRNA pseudouridylation complex > non-core component Nhp2/Naf1 (2)
